A KEGG organism pathway
Organism: Rissa tridactyla (black-legged kittiwake) (Eukaryotes > Animals > Birds > other Neoaves)
Derived from the reference map by orthology, which does not show that the pathway is active here.

Reaction sequence 1 (genes listed for only part of it)
(1) L-Histidine => Urocanate. L-Histidine <=> Urocanate + Ammonia (R01168, EC 4.3.1.3). Catalysed by histidine ammonia-lyase: HAL (128902069).
(2) Urocanate => 4-Imidazolone-5-propanoate. 4-Imidazolone-5-propanoate <=> Urocanate + H2O (R02914, EC 4.2.1.49). Catalysed by urocanate hydratase: UROC1 (128915519).
(3) 4-Imidazolone-5-propanoate => N-Formimino-L-glutamate. 4-Imidazolone-5-propanoate + H2O <=> N-Formimino-L-glutamate (R02288, EC 3.5.2.7). Catalysed by imidazolonepropionase: AMDHD1 (128902077).
(4) N-Formimino-L-glutamate => N-Formyl-L-glutamate. Reaction R02286. No gene is listed for this step.
(5) N-Formyl-L-glutamate => L-Glutamate. Reaction R00525. No gene is listed for this step.
- Alternative to steps 4-5: N-Formimino-L-glutamate <=> L-Glutamate. 5-Formiminotetrahydrofolate + L-Glutamate <=> Tetrahydrofolate + N-Formimino-L-glutamate (R02287, EC 2.1.2.5). Catalysed by glutamate formiminotransferase / formiminotetrahydrofolate cyclodeaminase: FTCD (128912898).

Further reactions
- N(pi)-Methyl-L-histidine => beta-Alanyl-N(pi)-methyl-L-histidine. ATP + N(pi)-Methyl-L-histidine + beta-Alanine <=> ADP + Orthophosphate + beta-Alanyl-N(pi)-methyl-L-histidine (R03286, EC 6.3.2.11). Catalysed by carnosine synthase: CARNS1 (128909665).
- beta-Alanyl-N(pi)-methyl-L-histidine => N(pi)-Methyl-L-histidine. beta-Alanyl-N(pi)-methyl-L-histidine + H2O <=> beta-Alanine + N(pi)-Methyl-L-histidine (R03288, EC 3.4.13.20). Catalysed by beta-Ala-His dipeptidase: CNDP1 (128905841).
- Imidazole-4-acetaldehyde => Imidazole-4-acetate. Imidazole-4-acetaldehyde + NAD+ + H2O <=> Imidazole-4-acetate + NADH + H+ (R04065, EC 1.2.1.3). Catalysed by aldehyde dehydrogenase (NAD+): ALDH2 (128916890), 128912364, 128912365; aldehyde dehydrogenase family 9 member A1: ALDH9A1 (128913600); aldehyde dehydrogenase family 7 member A1: ALDH7A1 (128902774).
- N-Formyl-L-aspartate => L-Aspartate. N-Formyl-L-aspartate + H2O <=> Formate + L-Aspartate (R00526, EC 3.5.1.15). Catalysed by aspartoacylase: ASPA (128912297).
- L-Histidine => Carnosine. ATP + L-Histidine + beta-Alanine <=> ADP + Orthophosphate + Carnosine (R01164, EC 6.3.2.11). Catalysed by carnosine synthase: CARNS1.
- Carnosine => L-Histidine. Carnosine + H2O <=> beta-Alanine + L-Histidine (R01166, EC 3.4.13.18, 3.4.13.20). Catalysed by beta-Ala-His dipeptidase: CNDP1; cytosolic nonspecific dipeptidase: CNDP2 (128906115).
- L-Histidine => Histamine. L-Histidine <=> Histamine + CO2 (R01167, EC 4.1.1.22). Catalysed by histidine decarboxylase: HDC (128914582).
- Histamine => Imidazole-4-acetaldehyde. Histamine + Oxygen + H2O <=> Imidazole-4-acetaldehyde + Ammonia + Hydrogen peroxide (R02150, EC 1.4.3.22). Catalysed by diamine oxidase: AOC1 (128904801).
- Histamine => N-Methylhistamine. S-Adenosyl-L-methionine + Histamine <=> S-Adenosyl-L-homocysteine + N-Methylhistamine (R02155, EC 2.1.1.8). Catalysed by histamine N-methyltransferase: 128912424.
- N-Methylhistamine => Methylimidazole acetaldehyde. N-Methylhistamine + H2O + Oxygen <=> Methylimidazole acetaldehyde + Ammonia + Hydrogen peroxide (R04674, EC 1.4.3.22, 1.4.3.4). Catalysed by monoamine oxidase: 128909271, 128909277; diamine oxidase: AOC1.
- Carnosine => beta-Alanyl-N(pi)-methyl-L-histidine. S-Adenosyl-L-methionine + Carnosine <=> S-Adenosyl-L-homocysteine + beta-Alanyl-N(pi)-methyl-L-histidine (R02144, EC 2.1.1.22). Catalysed by carnosine N-methyltransferase: 128902040, CARNMT1 (128902335); carnosine N-methyltransferase: 128912865.

Compounds on the reference map, across all species
L-Glutamate; 2-Oxoglutarate; L-Aspartate; 5-Phospho-alpha-D-ribose 1-diphosphate; L-Histidine; Carnosine; Histamine; N-Formimino-L-glutamate; Urocanate; L-Histidinol; N-Formyl-L-aspartate; N-Formyl-L-glutamate; L-Histidinol phosphate; N(pi)-Methyl-L-histidine; beta-Alanyl-N(pi)-methyl-L-histidine; 3-(Imidazol-4-yl)-2-oxopropyl phosphate; L-Histidinal; 1-(5-Phospho-D-ribosyl)-ATP; Phosphoribosyl-AMP; Imidazole-4-acetate; Imidazol-5-yl-pyruvate; N-Formimino-L-aspartate; 4-Imidazolone-5-propanoate; 1-(5-Phosphoribosyl)imidazole-4-acetate; D-erythro-1-(Imidazol-4-yl)glycerol 3-phosphate; 1-(5'-Phosphoribosyl)-5-amino-4-imidazolecarboxamide; 5-(5-Phospho-D-ribosylaminoformimino)-1-(5-phosphoribosyl)-imidazole-4-carboxamide; N-(5'-Phospho-D-1'-ribulosylformimino)-5-amino-1-(5''-phospho-D-ribosyl)-4-imidazolecarboxamide; N-Methylhistamine; Imidazole-4-acetaldehyde; (1-Ribosylimidazole)-4-acetate; 4-Imidazolone-5-acetate; 4-(beta-Acetylaminoethyl)imidazole; Hydantoin-5-propionate; Imidazole lactate; Ergothioneine; Thiourocanic acid; 4-Oxoglutaramate; Hercynine; Methylimidazole acetaldehyde; Methylimidazoleacetic acid; N-Carbamyl-L-glutamate; Isoglutamine; Formylisoglutamine; Dihydrourocanate; S-(Hercyn-2-yl)-L-cysteine S-oxide; gamma-L-Glutamyl-S-(hercyn-2-yl)-L-cysteine S-oxide

Name of this pathway: Histidine metabolism - Rissa tridactyla (black-legged kittiwake)
KEGG pathway rtd00340
Class: Metabolism > Amino acid metabolism

Modules complete in this genome
- Histidine degradation, histidine => N-formiminoglutamate => glutamate (M00045)

Related pathways
- Pentose phosphate pathway; Purine metabolism; Alanine, aspartate and glutamate metabolism
